NAD metabolism in Lactobacillus brevis KB290
Subsystem of AGORA2 Lactobacillus brevis KB290, a genome-scale metabolic model of Lactobacillus brevis KB290, version 2.01. It holds 11 reactions and 10 genes.
Reactions are grouped by the subsystem they have in other AGORA2 strains.

- ATP + NAD+ → ADP + H+ + NADP+ in the cytoplasm. NAD Kinase (EC 2.7.1.23), encoded by LVISKB_RS07025. Rhea 18632; KEGG R00104; MetaNetX MNXR101882.
- dTTP + NAD+ → dTDP + H+ + NADP+ in the cytoplasm. NAD kinase (dTTP) (EC 2.7.1.23), encoded by LVISKB_RS07025. MetaNetX MNXR94325.
- ATP + H+ + NMN → NAD+ + Diphosphate in the cytoplasm. nicotinamide-nucleotide adenylyltransferase (EC 2.7.7.1, 2.7.7.18), encoded by LVISKB_RS04720. Rhea 21363; KEGG R00137; MetaNetX MNXR95841.
- ADP + H+ + NMN → ATP + N-Ribosylnicotinamide in the cytoplasm. NMN phosphatase (EC 3.1.3.2), encoded by LVISKB_RS06315. MetaNetX MNXR4644.
- phosphate + N-Ribosylnicotinamide ⇌ H+ + Nicotinamide + alpha-D-Ribose 1-phosphate in the cytoplasm. Purine-Nucleoside Phosphorylase (EC 2.4.2.-, 2.4.2.1), encoded by LVISKB_RS07625 or WP_011668296.1. KEGG R02294; MetaNetX MNXR103048.
- H2O + Nicotinamide → Nicotinate + Ammonium in the cytoplasm. nicotinamidase (EC 3.5.1.19), encoded by LVISKB_RS01165. MetaNetX MNXR83458.
- H+ + Nicotinate + 5-Phospho-alpha-D-ribose 1-diphosphate → Nicotinate D-ribonucleotide + Diphosphate in the cytoplasm. NAPRTase (EC 2.4.2.11), encoded by DQN51_RS02910 or LVISKB_RS02715. MetaNetX MNXR101910.
- ATP + H+ + Nicotinate D-ribonucleotide → Deamino-NAD+ + Diphosphate in the cytoplasm. Nicotinate-Nucleotide Adenylyltransferase (EC 2.7.7.1, 2.7.7.18), encoded by 1001583.3.930_4.peg. Rhea 22863; KEGG R03005; MetaNetX MNXR101978.
- ATP + Deamino-NAD+ + Ammonium → AMP + H+ + NAD+ + Diphosphate in the cytoplasm. NAD synthase (nh3) (EC 6.3.1.5, 6.3.5.1), encoded by 1001583.3.545.peg. Rhea 21191; KEGG R00189; MetaNetX MNXR101897.
- 5,6-Dimethylbenzimidazole + Nicotinate D-ribonucleotide → N1-(5-Phospho-alpha-D-ribosyl)-5,6-dimethylbenzimidazole + H+ + Nicotinate in the cytoplasm. Nicotinate-nucleotide dimethylbenzimidazole phosphoribosyltransferase (EC 2.4.2.21), no gene assigned. MetaNetX MNXR3837.
- H+ + Nicotinate + alpha-D-Ribose 1-phosphate ⇌ Nicotinate D-ribonucleoside + phosphate in the cytoplasm. nucleotide phosphatase (EC 2.4.2.1), encoded by LVISKB_RS07625 or WP_011668296.1. MetaNetX MNXR3856.